# Cell cycle organisation > mitosis and meiosis > chromosome segregation

Organism: Lonicera japonica
Source: MapMan bin assignment (PLAZA 5.0)

Cell cycle organisation > mitosis and meiosis > chromosome segregation > prospindle assembly factor (TPX2) (1):
- Lj1C712T4

Cell cycle organisation > mitosis and meiosis > chromosome segregation > centromere assembly and maintenance (8):
- Lj1A890T51
- Lj2A942G27
- Lj3A970G57
- Lj9C572G12
- Lj4A903G12
- Lj2A929T16
- Lj1A890T52
- Lj9A209T32

Cell cycle organisation > mitosis and meiosis > chromosome segregation > kinetochore proteins (6):
- Lj5A127T55
- Lj9A445T80
- Lj1C1063G12
- Lj9A435T83
- Lj5A252T47
- Lj5A62T33

Cell cycle organisation > mitosis and meiosis > chromosome segregation > microtubule destabilizing motor protein (Kinesin-13) (5):
Lj3C817G22, Lj3C820G14, Lj5A59G65, Lj6A677G77, Lj9A508T67

Identifier: 13.3.2
Parent bin: Cell cycle organisation > mitosis and meiosis
Child terms with annotated genes: Cell cycle organisation > mitosis and meiosis > chromosome segregation > prospindle assembly factor (TPX2) (1); Cell cycle organisation > mitosis and meiosis > chromosome segregation > centromere assembly and maintenance (8); Cell cycle organisation > mitosis and meiosis > chromosome segregation > kinetochore proteins (6); Cell cycle organisation > mitosis and meiosis > chromosome segregation > microtubule destabilizing motor protein (Kinesin-13) (5)
